One subsystem of EMBL GEMs Helicobacter heilmannii, a genome-scale metabolic model of Helicobacter heilmannii: 37 reactions and 17 genes.
The model file names no subsystems; reactions are grouped by the subsystem or pathway that their identifiers have in BiGG, VMH, KEGG or MetaCyc, so a group may be only a fragment of its pathway.

1. Acyl-[acyl-carrier-protein] synthetase  (n-C18:1)
   Acyl carrier protein + ATP + Octadecenoate (n-C18:1) => AMP + Cis-octadec-11-enoyl-[acyl-carrier protein] (n-C18:1) + Diphosphate  (cytosol)

2. Acyl-[acyl-carrier-protein] synthetase  (n-C18:0), EC 6.2.1.20
   Acyl carrier protein + ATP + Octadecanoate (n-C18:0) => AMP + Octadecanoyl-ACP (n-C18:0ACP) + Diphosphate  (cytosol)

3. Acyl-[acyl-carrier-protein] synthetase  (n-C12:0), EC 6.2.1.
   Acyl carrier protein + ATP + Dodecanoate (n-C12:0) => AMP + Dodecanoyl-ACP (n-C12:0ACP) + Diphosphate  (cytosol)

4. D-alanine-D-alanine ligase (reversible), EC 6.3.2.4
   2 D-Alanine + ATP <=> ADP + D-Alanyl-D-alanine + H+ + Phosphate  (cytosol)
   Genes: AOG36_RS07055

5. UDP-N-acetylmuramoyl-L-alanyl-D-glutamyl-meso-2,6-diaminopimeloyl-D-alanyl-D-alanine synthetase, EC 6.3.2.10
   D-Alanyl-D-alanine + ATP + UDP-N-acetylmuramoyl-L-alanyl-D-gamma-glutamyl-meso-2,6-diaminopimelate => ADP + H+ + Phosphate + UDP-N-acetylmuramoyl-L-alanyl-D-glutamyl-meso-2,6-diaminopimeloyl-D-alanyl-D-alanine  (cytosol)
   Genes: AOG36_RS07045

6. Phospho-N-acetylmuramoyl-pentapeptide-transferase (meso-2,6-diaminopimelate), EC 2.7.8.13
   Undecaprenyl phosphate + UDP-N-acetylmuramoyl-L-alanyl-D-glutamyl-meso-2,6-diaminopimeloyl-D-alanyl-D-alanine => Undecaprenyl-diphospho-N-acetylmuramoyl-L-alanyl-D-glutamyl-meso-2,6-diaminopimeloyl-D-alanyl-D-alanine + UMP  (cytosol)
   Genes: mraY

7. UDP-N-acetylglucosamine-N-acetylmuramyl-(pentapeptide)pyrophosphoryl-undecaprenol N-acetylglucosamine transferase, EC 2.4.1.227
   UDP-N-acetyl-D-glucosamine + Undecaprenyl-diphospho-N-acetylmuramoyl-L-alanyl-D-glutamyl-meso-2,6-diaminopimeloyl-D-alanyl-D-alanine => H+ + Undecaprenyl-diphospho-N-acetylmuramoyl-(N-acetylglucosamine)-L-ala-D-glu-meso-2,6-diaminopimeloyl-D-ala-D-ala + UDP  (cytosol)
   Genes: murG

8. Fatty-acid-CoA thioesterase (decanoate), EC 3.1.2.2
   Decanoyl-CoA (n-C10:0CoA) + H2O => CoA + Decanoate (n-C10:0) + H+  (cytosol)

9. Fatty-acid-CoA thioesterase (tetradecanoate), EC 3.1.2.2
   H2O + Tetradecanoyl-CoA (n-C14:0CoA) => CoA + H+ + Tetradecanoate (n-C14:0)  (cytosol)
   Genes: AOG36_RS05595

10. Acyl-[acyl-carrier-protein] synthetase (n-C14:0), EC 6.2.1.20
   Acyl carrier protein + ATP + Tetradecanoate (n-C14:0) => AMP + Myristoyl-ACP (n-C14:0ACP) + Diphosphate  (cytosol)

11. Fatty-acid-CoA ligase (tetradecenoate transport via vectoral Co-A coupling)
   ATP [cytosol] + CoA [cytosol] + H+ [periplasm] + Tetradecenoate (n-C14:1) [periplasm] => AMP [cytosol] + H+ [cytosol] + Diphosphate [cytosol] + Tetradecenoyl-CoA (n-C14:1CoA) [cytosol]

12. Fatty-acid-CoA ligase (hexadecanoate transport via vectoral Co-A coupling)
   ATP [cytosol] + CoA [cytosol] + H+ [periplasm] + Hexadecanoate (n-C16:0) [periplasm] => AMP [cytosol] + H+ [cytosol] + Palmitoyl-CoA (n-C16:0CoA) [cytosol] + Diphosphate [cytosol]

13. Fatty-acid-CoA thioesterase (hexadecanoate), EC 3.1.2.22
   H2O + Palmitoyl-CoA (n-C16:0CoA) => CoA + H+ + Hexadecanoate (n-C16:0)  (cytosol)
   Genes: AOG36_RS05595

14. Acyl-[acyl-carrier-protein] synthetase  (n-C16:0), EC 6.2.1.20
   Acyl carrier protein + ATP + Hexadecanoate (n-C16:0) => AMP + Palmitoyl-ACP (n-C16:0ACP) + Diphosphate  (cytosol)

15. Fatty-acid-CoA ligase (hexadecenoate transport via vectoral Co-A coupling)
   ATP [cytosol] + CoA [cytosol] + H+ [periplasm] + Hexadecenoate (n-C16:1) [periplasm] => AMP [cytosol] + H+ [cytosol] + Hexadecenoyl-CoA (n-C16:1CoA) [cytosol] + Diphosphate [cytosol]

16. Fatty-acid-CoA thioesterase (hexadecenoate)
   H2O + Hexadecenoyl-CoA (n-C16:1CoA) => CoA + H+ + Hexadecenoate (n-C16:1)  (cytosol)
   Genes: AOG36_RS05595

17. Acyl-[acyl-carrier-protein] synthetase  (n-C16:1)
   Acyl carrier protein + ATP + Hexadecenoate (n-C16:1) => AMP + Cis-hexadec-9-enoyl-[acyl-carrier protein] (n-C16:1) + Diphosphate  (cytosol)

18. Fatty-acid-CoA ligase (octadecanoate transport via vectoral Co-A coupling)
   ATP [cytosol] + CoA [cytosol] + H+ [periplasm] + Octadecanoate (n-C18:0) [periplasm] => AMP [cytosol] + H+ [cytosol] + Diphosphate [cytosol] + Stearoyl-CoA (n-C18:0CoA) [cytosol]

19. Fatty-acid-CoA ligase (octadecenoate transport via vectoral Co-A coupling)
   ATP [cytosol] + CoA [cytosol] + H+ [periplasm] + Octadecenoate (n-C18:1) [periplasm] => AMP [cytosol] + H+ [cytosol] + Octadecenoyl-CoA (n-C18:1CoA) [cytosol] + Diphosphate [cytosol]

20. Glucosamine-1-phosphate N-acetyltransferase, EC 2.3.1.157
   Acetyl-CoA + D-Glucosamine 1-phosphate => N-Acetyl-D-glucosamine 1-phosphate + CoA + H+  (cytosol)
   Genes: glmU

21. UDP-N-acetylglucosamine diphosphorylase, EC 2.7.7.23
   N-Acetyl-D-glucosamine 1-phosphate + H+ + UTP => Diphosphate + UDP-N-acetyl-D-glucosamine  (cytosol)
   Genes: glmU

22. UDP-N-acetylglucosamine 1-carboxyvinyltransferase, EC 2.5.1.7
   Phosphoenolpyruvate + UDP-N-acetyl-D-glucosamine => Phosphate + UDP-N-acetyl-3-O-(1-carboxyvinyl)-D-glucosamine  (cytosol)
   Genes: murA

23. UDP-N-acetylenolpyruvoylglucosamine reductase, EC 1.3.1.98
   H+ + NADPH + UDP-N-acetyl-3-O-(1-carboxyvinyl)-D-glucosamine => NADP+ + UDP-N-acetylmuramate  (cytosol)
   Genes: AOG36_RS07590

24. UDP-N-acetylmuramoyl-L-alanine synthetase, EC 6.3.2.8
   L-Alanine + ATP + UDP-N-acetylmuramate => ADP + H+ + Phosphate + UDP-N-acetylmuramoyl-L-alanine  (cytosol)
   Genes: murC

25. UDP-N-acetylmuramoyl-L-alanyl-D-glutamate synthetase, EC 6.3.2.9
   ATP + D-Glutamate + UDP-N-acetylmuramoyl-L-alanine => ADP + H+ + Phosphate + UDP-N-acetylmuramoyl-L-alanyl-D-glutamate  (cytosol)
   Genes: murD

26. UDP-N-acetylmuramoyl-L-alanyl-D-glutamyl-meso-2,6-diaminopimelate synthetase, EC 6.3.2.13
   Meso-2,6-Diaminoheptanedioate + ATP + UDP-N-acetylmuramoyl-L-alanyl-D-glutamate => ADP + H+ + Phosphate + UDP-N-acetylmuramoyl-L-alanyl-D-gamma-glutamyl-meso-2,6-diaminopimelate  (cytosol)
   Genes: AOG36_RS06965

27. Glucose-1-phosphate thymidylyltransferase, EC 2.7.7.24
   DTTP + D-Glucose 1-phosphate + H+ => DTDPglucose + Diphosphate  (cytosol)

28. DTDPglucose 4,6-dehydratase, EC 4.2.1.46
   DTDPglucose => DTDP-4-dehydro-6-deoxy-D-glucose + H2O  (cytosol)
   Genes: pseB

29. DTDP-4-dehydrorhamnose 3,5-epimerase, EC 5.1.3.13
   DTDP-4-dehydro-6-deoxy-D-glucose => DTDP-4-dehydro-6-deoxy-L-mannose  (cytosol)

30. DTDP-4-dehydrorhamnose reductase, EC 1.1.1.133
   DTDP-4-dehydro-6-deoxy-L-mannose + H+ + NADPH => DTDP-L-rhamnose + NADP+  (cytosol)

31. UTP-glucose-1-phosphate uridylyltransferase (irreversible), EC 2.7.7.9
   D-Glucose 1-phosphate + H+ + UTP => Diphosphate + UDPglucose  (cytosol)
   Genes: galU

32. Glutamine-fructose-6-phosphate transaminase, EC 2.6.1.16
   D-Fructose 6-phosphate + L-Glutamine => D-Glucosamine 6-phosphate + L-Glutamate  (cytosol)
   Genes: glmS

33. Phosphoglucosamine mutase, EC 5.4.2.10
   D-Glucosamine 1-phosphate <=> D-Glucosamine 6-phosphate  (cytosol)
   Genes: WP_053825402.1

34. Glutamate racemase, EC 5.1.1.3
   D-Glutamate <=> L-Glutamate  (cytosol)
   Genes: murI

35. Undecaprenyl-diphosphatase
   H2O + Undecaprenyl diphosphate => H+ + Phosphate + Undecaprenyl phosphate  (cytosol)

36. GDP-mannose phyrophosphatase, EC 3.6.1.21
   GDP-D-mannose + H2O => GMP + 2 H+ + D-Mannose 1-phosphate  (cytosol)

37. Mannose-1-phosphate guanylyltransferase (GDP), EC 2.7.7.22
   GDP + H+ + D-Mannose 1-phosphate => GDP-D-mannose + Phosphate  (cytosol)
   Genes: WP_053825448.1

Genes: AOG36_RS07055, AOG36_RS05595, glmU, galU, glmS, murI, WP_053825448.1, mraY, WP_053825402.1, pseB, AOG36_RS06965, murA, murG, murD, murC, AOG36_RS07590, AOG36_RS07045

Subsystem: Cell Envelope Biosynthesis